Thiamine diphosphate biosynthesis in Brevundimonas aurantiaca

Class: Cofactor biosynthesis. Proteins placed by automatic annotation (unreviewed entries).

Sub-pathway: thiamine phosphate from 4-amino-2-methyl-5-diphosphomethylpyrimidine and 4-methyl-5-(2-phosphoethyl)-thiazole
Step 1 of 1: thiamine phosphate synthase (EC 2.5.1.3). Genes: thiE (GGQ93_001330, A0A7W9C5U8)
  2-(2-carboxy-4-methylthiazol-5-yl)ethyl phosphate + 4-amino-2-methyl-5-(diphosphooxymethyl)pyrimidine + 2 H(+) = thiamine phosphate + CO2 + diphosphate [RHEA:47848]
  2-[(2R,5Z)-2-carboxy-4-methylthiazol-5(2H)-ylidene]ethyl phosphate + 4-amino-2-methyl-5-(diphosphooxymethyl)pyrimidine + 2 H(+) = thiamine phosphate + CO2 + diphosphate [RHEA:47844]
  4-methyl-5-(2-phosphooxyethyl)-thiazole + 4-amino-2-methyl-5-(diphosphooxymethyl)pyrimidine + H(+) = thiamine phosphate + diphosphate [RHEA:22328]

Sub-pathway: thiamine diphosphate from thiamine phosphate
Step 1 of 1: thiamine-phosphate kinase (EC 2.7.4.16). Genes: thiL (GGQ93_002374, A0A7W9C7T1)
  thiamine phosphate + ATP = thiamine diphosphate + ADP [RHEA:15913]

Not placed at a step:
Member: phosphomethylpyrimidine synthase (EC 4.1.99.17). Genes: thiC (GGQ93_002719, A0A7W9FB17)
  5-amino-1-(5-phospho-beta-D-ribosyl)imidazole + S-adenosyl-L-methionine = 4-amino-2-methyl-5-(phosphooxymethyl)pyrimidine + CO + 5'-deoxyadenosine + formate + L-methionine + 3 H(+) [RHEA:24840]
Member: thiazole synthase (EC 2.8.1.10). Genes: thiG (GGQ93_001412, A0A7W9C5X7)
  [ThiS sulfur-carrier protein]-C-terminal-Gly-aminoethanethioate + 2-iminoacetate + 1-deoxy-D-xylulose 5-phosphate = [ThiS sulfur-carrier protein]-C-terminal Gly-Gly + 2-[(2R,5Z)-2-carboxy-4-methylthiazol-5(2H)-ylidene]ethyl phosphate + 2 H2O + H(+) [RHEA:26297]
Other members. Genes: GGQ93_000772 (A0A7W9C4R1)
